A KEGG organism pathway
Organism: Pseudocolwellia antarctica HL-MZ7 (Prokaryotes > Bacteria > other Gammaproteobacteria > Alteromonadales)
The steps and any description are KEGG's general ones. This genome's genes are matched to them by orthology.
Only part of this genome's gene assignments is listed here.

## Genes
rnhB (ACPUVN_03730): ribonuclease HII [K03470; EC 3.1.26.4]

Name of this pathway: DNA replication - Pseudocolwellia antarctica HL-MZ7
KEGG pathway panv03030
Class: Genetic Information Processing > Replication and repair

A complex network of interacting proteins and enzymes is required for DNA replication. Generally, DNA replication follows a multistep enzymatic pathway. At the DNA replication fork, a DNA helicase (DnaB or MCM complex) precedes the DNA synthetic machinery and unwinds the duplex parental DNA in cooperation with the SSB or RPA. On the leading strand, replication occurs continuously in a 5 to 3 direction, whereas on the lagging strand, DNA replication occurs discontinuously by synthesis and joining of short Okazaki fragments. In prokaryotes, the leading strand replication apparatus consists of a DNA polymerase (pol III core), a sliding clamp (beta), and a clamp loader (gamma delta complex). The DNA primase (DnaG) is needed to form RNA primers. Normally, during replication of the lagging-strand DNA template, an RNA primer is removed either by an RNase H or by the 5 to 3 exonuclease activity of DNA pol I, and the DNA ligase joins the Okazaki fragments. In eukaryotes, three DNA polymerases (alpha, delta, and epsilon) have been identified. DNA primase forms a permanent complex with DNA polymerase alpha. PCNA and RFC function as a clamp and a clamp loader. FEN 1 and RNase H1 remove the RNA from the Okazaki fragments and DNA ligase I joins the DNA.
